N-acetylmuramate degradation in Companilactobacillus nuruki

Class: Amino-sugar metabolism. Proteins placed by automatic annotation (unreviewed entries).

Member: N-acetylmuramic acid 6-phosphate etherase (EC 4.2.1.126). Genes: murQ (CBP76_00425, A0A2N7AXX1)
  N-acetyl-D-muramate 6-phosphate + H2O = N-acetyl-D-glucosamine 6-phosphate + (R)-lactate [RHEA:26410]
